Biosynthesis of unsaturated fatty acids - Mesorhizobium huakuii
KEGG pathway mhua01040
Organism: Mesorhizobium huakuii (Prokaryotes > Bacteria > Alphaproteobacteria > Mesorhizobium)
Genes are placed on KEGG's reference pathway by orthology. The organism may not use every step.
Class: Metabolism > Lipid metabolism

[Reactions]
Palmitoyl-CoA => Hexadecanoic acid. Palmitoyl-CoA + H2O <=> CoA + Hexadecanoic acid (R01274, EC 3.1.2.2, 3.1.2.20, 3.1.2.-). Catalysed by acyl-CoA thioesterase I: MCHK_5549; acyl-CoA thioesterase II: tesB (MCHK_5477); acyl-CoA thioesterase: MCHK_4198.
